# Pantothenate and CoA biosynthesis - Anoxybacillus dikiliensis
KEGG pathway anox00770
Organism: Anoxybacillus dikiliensis (Prokaryotes > Bacteria > Bacilli > Anoxybacillus)
Derived from the reference map by orthology, which does not show that the pathway is active here.
Only part of this genome's gene assignments is listed here.
Class: Metabolism > Metabolism of cofactors and vitamins

## Reactions
  L-Aspartate => beta-Alanine. L-Aspartate <=> beta-Alanine + CO2 (R00489, EC 4.1.1.11). Catalysed by aspartate 1-decarboxylase: panD (ACPF7I_08585).
  Pyruvate => (S)-2-Acetolactate. (S)-2-Acetolactate + CO2 <=> 2 Pyruvate (R00226, EC 2.2.1.6). Catalysed by acetolactate synthase I/III small subunit: ilvN (ACPF7I_10900).
